AMP biosynthesis via de novo pathway in Piaya cayana

Class: Purine metabolism. Proteins placed by automatic annotation (unreviewed entries).

Sub-pathway: AMP from IMP
Step 1 of 2: adenylosuccinate synthase (EC 6.3.4.4). Genes: Adssl1a (PIACAY_R03641, A0A850WK14), Adss (PIACAY_R03276, A0A850XN17)
  IMP + L-aspartate + GTP = N(6)-(1,2-dicarboxyethyl)-AMP + GDP + phosphate + 2 H(+) [RHEA:15753]
Step 2 of 2: adenylosuccinate lyase (EC 4.3.2.2). Genes: Adsl (PIACAY_R07767, A0A850WNT8)
  N(6)-(1,2-dicarboxyethyl)-AMP = fumarate + AMP [RHEA:16853]
  (2S)-2-[5-amino-1-(5-phospho-beta-D-ribosyl)imidazole-4-carboxamido]succinate = 5-amino-1-(5-phospho-beta-D-ribosyl)imidazole-4-carboxamide + fumarate [RHEA:23920]
